One subsystem of Lelliottia_amnigena_S16_bc16_testmultiplegenomes (TheMEMOLab/SalmonMicrobialGenomeAtlas_SMGA), a genome-scale metabolic model of Lelliottia amnigena: 23 reactions and 20 genes.

1. 4-amino-4-deoxychorismate synthase, EC 2.6.1.85
   chorismate + L-glutamine => 4-amino-4-deoxychorismate + L-glutamate  (cytosol)
   Genes: Lelliottia_amnigena_S16_bc16__testmultiplegenomes.RAST.CDS.2815 or Lelliottia_amnigena_S16_bc16__testmultiplegenomes.RAST.CDS.4505

2. 4-aminobenzoate synthase, EC 4.1.3.38
   4-amino-4-deoxychorismate => 4-Aminobenzoate + H+ + Pyruvate  (cytosol)
   Genes: Lelliottia_amnigena_S16_bc16__testmultiplegenomes.RAST.CDS.667

3. dihydropteroate synthase
   2-Amino-4-hydroxy-6-hydroxymethyl-7,8-dihydropteridine + 4-Aminobenzoate => Dihydropteroate + H2O  (cytosol)
   Genes: Lelliottia_amnigena_S16_bc16__testmultiplegenomes.RAST.CDS.3010 or Lelliottia_amnigena_S16_bc16__testmultiplegenomes.RAST.CDS.1627

4. dihydrofolate synthase, EC 6.3.2.12, 6.3.2.17
   ATP + Dihydropteroate + L-glutamate => ADP + 7,8-Dihydrofolate + H+ + phosphate  (cytosol)
   Genes: (Lelliottia_amnigena_S16_bc16__testmultiplegenomes.RAST.CDS.3884 or Lelliottia_amnigena_S16_bc16__testmultiplegenomes.RAST.CDS.3883) and (Lelliottia_amnigena_S16_bc16__testmultiplegenomes.RAST.CDS.3883 or Lelliottia_amnigena_S16_bc16__testmultiplegenomes.RAST.CDS.3884)

5. dihydrofolate reductase
   7,8-Dihydrofolate + NADP+ <=> Folate + NADPH  (cytosol)
   Genes: Lelliottia_amnigena_S16_bc16__testmultiplegenomes.RAST.CDS.336 or Lelliottia_amnigena_S16_bc16__testmultiplegenomes.RAST.CDS.1721

6. Dihydrofolate Reductase, EC 1.5.1.3
   7,8-Dihydrofolate + H+ + NADPH <=> NADP+ + 5,6,7,8-Tetrahydrofolate  (cytosol)
   Genes: Lelliottia_amnigena_S16_bc16__testmultiplegenomes.RAST.CDS.336 or Lelliottia_amnigena_S16_bc16__testmultiplegenomes.RAST.CDS.1721

7. rxn03005
   N2-Formyl-N1-(5-phospho-D-ribosyl)glycinamide + 2 H+ + 5,6,7,8-Tetrahydrofolate <=> N1-(5-Phospho-D-ribosyl)glycinamide + H2O + 5,10-Methenyltetrahydrofolate  (cytosol)
   Genes: Lelliottia_amnigena_S16_bc16__testmultiplegenomes.RAST.CDS.3760

8. aminomethyltransferase
   5-formyltetrahydrofolate(2-) + H+ <=> H2O + 5,10-Methenyltetrahydrofolate  (cytosol)
   Genes: Lelliottia_amnigena_S16_bc16__testmultiplegenomes.RAST.CDS.3711

9. Methenyltetrahydrofolate Cyclohydrolase, EC 1.5.1.15, 3.5.4.9
   H2O + 5,10-Methenyltetrahydrofolate <=> 10-Formyltetrahydrofolate + H+  (cytosol)
   Genes: Lelliottia_amnigena_S16_bc16__testmultiplegenomes.RAST.CDS.1340

10. Folylpolyglutamate Synthetase (10Fthf)
   10-Formyltetrahydrofolate + ATP + 4 L-glutamate => 10-formyltetrahydrofolate-[Glu](5) + ADP + 3 H2O + H+ + phosphate  (cytosol)
   Genes: (Lelliottia_amnigena_S16_bc16__testmultiplegenomes.RAST.CDS.3883 or Lelliottia_amnigena_S16_bc16__testmultiplegenomes.RAST.CDS.3884) and (Lelliottia_amnigena_S16_bc16__testmultiplegenomes.RAST.CDS.3884 or Lelliottia_amnigena_S16_bc16__testmultiplegenomes.RAST.CDS.3883)

11. formyltetrahydrofolate deformylase, EC 3.5.1.10
   10-Formyltetrahydrofolate + H2O => Formate + H+ + 5,6,7,8-Tetrahydrofolate  (cytosol)
   Genes: Lelliottia_amnigena_S16_bc16__testmultiplegenomes.RAST.CDS.4582

12. Methylenetetrahydrofolate Dehydrogenase (NADP), EC 1.5.1.5
   5,10-Methylenetetrahydrofolate + NADP+ <=> 5,10-Methenyltetrahydrofolate + NADPH  (cytosol)
   Genes: Lelliottia_amnigena_S16_bc16__testmultiplegenomes.RAST.CDS.1340

13. dihydropteroate synthase, EC 2.5.1.15
   2-Amino-4-hydroxy-6-hydroxymethyl-7,8-dihydropteridine diphosphate + 4-Aminobenzoate => Dihydropteroate + Diphosphate  (cytosol)
   Genes: Lelliottia_amnigena_S16_bc16__testmultiplegenomes.RAST.CDS.3010 or Lelliottia_amnigena_S16_bc16__testmultiplegenomes.RAST.CDS.1627

14. alkaline phosphatase (Dihydroneopterin), EC 3.1.3.1
   7,8-dihydroneopterin 3-triphosphate(4-) + 3 H2O => Dihydroneopterin + 2 H+ + 3 phosphate  (cytosol)
   Genes: Lelliottia_amnigena_S16_bc16__testmultiplegenomes.RAST.CDS.1492

15. dihydroneopterin aldolase
   Dihydroneopterin => 2-Amino-4-hydroxy-6-hydroxymethyl-7,8-dihydropteridine + glycolaldehyde  (cytosol)
   Genes: Lelliottia_amnigena_S16_bc16__testmultiplegenomes.RAST.CDS.3139

16. 2-amino-4-hydroxy-6-hydroxymethyldihydropteridine diphosphokinase
   2-Amino-4-hydroxy-6-hydroxymethyl-7,8-dihydropteridine + ATP => 2-Amino-4-hydroxy-6-hydroxymethyl-7,8-dihydropteridine diphosphate + AMP + H+  (cytosol)
   Genes: Lelliottia_amnigena_S16_bc16__testmultiplegenomes.RAST.CDS.1627

17. Dihydroneopterin triphosphate pyrophosphatase, EC 3.6.1.67
   7,8-dihydroneopterin 3-triphosphate(4-) + H2O => Dihydroneopterin monophosphate + H+ + Diphosphate  (cytosol)
   Genes: Lelliottia_amnigena_S16_bc16__testmultiplegenomes.RAST.CDS.4445

18. 5-Formethyltetrahydrofolate Cyclo-Ligase, EC 6.3.3.2
   5-formyltetrahydrofolate(2-) + ATP => ADP + 5,10-Methenyltetrahydrofolate + phosphate  (cytosol)
   Genes: Lelliottia_amnigena_S16_bc16__testmultiplegenomes.RAST.CDS.3314

19. methylenetetrahydrofolate reductase NADPH2
   5-Methyltetrahydrofolate + NADP+ <=> 2 H+ + 5,10-Methylenetetrahydrofolate + NADPH  (cytosol)
   Genes: Lelliottia_amnigena_S16_bc16__testmultiplegenomes.RAST.CDS.2533

20. GTP 7, 8-8, 9-Dihydrolase, EC 3.5.4.16
   GTP + H2O => Formamidopyrimidine nucleoside triphosphate  (cytosol)
   Genes: Lelliottia_amnigena_S16_bc16__testmultiplegenomes.RAST.CDS.4023

21. Formamidopyrimidine Nucleoside Triphosphate 7, 8-8, 9-Dihydrolase, EC 3.5.4.16
   Formamidopyrimidine nucleoside triphosphate + H2O => 2,5-Diaminopyrimidine nucleoside triphosphate + Formate + H+  (cytosol)
   Genes: Lelliottia_amnigena_S16_bc16__testmultiplegenomes.RAST.CDS.4023

22. GTP 7, 8-8, 9-Dihydrolase, EC 3.5.4.16
   2,5-Diaminopyrimidine nucleoside triphosphate => 2,5-Diamino-6-(5-triphosphoryl-3,4-trihydroxy-2-oxopentyl)- amino-4-oxopyrimidine  (cytosol)
   Genes: Lelliottia_amnigena_S16_bc16__testmultiplegenomes.RAST.CDS.4023

23. 2-Amino-4-Hydroxy-6- (Erythro-1, 2, 3-Trihydroxypropyl) Dihydropteridine Triphosphate 7, 8-8, 9-Dihydrolase, EC 3.5.4.16
   7,8-dihydroneopterin 3-triphosphate(4-) + H2O => 2,5-Diamino-6-(5-triphosphoryl-3,4-trihydroxy-2-oxopentyl)- amino-4-oxopyrimidine  (cytosol)
   Genes: Lelliottia_amnigena_S16_bc16__testmultiplegenomes.RAST.CDS.1107 or Lelliottia_amnigena_S16_bc16__testmultiplegenomes.RAST.CDS.4023

Subsystem: Folate metabolism